One subsystem of EMBL GEMs Massilia yuzhufengensis CGMCC 1 12041, a genome-scale metabolic model of Massilia yuzhufengensis CGMCC 1 12041: 3 reactions and 2 genes.
The model file names no subsystems; reactions are grouped by the subsystem or pathway that their identifiers have in BiGG, VMH, KEGG or MetaCyc, so a group may be only a fragment of its pathway.

1. Acetoin dehydrogenase, EC 1.1.1.303
   NAD+ + R Acetoin -> H+ + NADH + Diacetyl  (cytosol)
   Genes: WP_091873076.1

2. Acetoin dehydrogenase
   NADP+ + R Acetoin -> H+ + NADPH + Diacetyl  (cytosol)
   Genes: WP_091873076.1

3. HCO3 equilibration reaction, EC 4.2.1.1
   CO2 + H2O <-> H+ + Bicarbonate  (cytosol)
   Genes: WP_091875914.1 (can also be spontaneous)

Genes: WP_091873076.1, WP_091875914.1

Subsystem: Butanoate metabolism